EMBL GEMs Roseovarius tolerans DSM 11457, a genome-scale metabolic model of Roseovarius tolerans DSM 11457: subsystems with one or two reactions
The model file names no subsystems; reactions are grouped by the subsystem or pathway that their identifiers have in BiGG, VMH, KEGG or MetaCyc, so a group may be only a fragment of its pathway.

Benzoate degradation
- CoA + 3-Oxoadipyl-CoA => Acetyl-CoA + Succinyl-CoA in the cytosol. 3-oxoadipyl-CoA thiolase (EC 2.3.1.174), encoded by WP_074785544.1 or WP_074785781.1.

Urea cycle and metabolism of amino groups
- 4-Aminobutanal + H2O + NADP+ => 4-Aminobutanoate + 2 H+ + NADPH in the cytosol. 4-Aminobutyraldehyde:NAD+ oxidoreductase (EC 1.2.1.3), encoded by WP_074786407.1.

Aminosugars metabolism
- N-Acetyl-D-glucosamine 6-phosphate <=> N-Acetyl-D-glucosamine 1-phosphate in the cytosol. Phosphoacetylglucosamine mutase (EC 5.4.2.3), no gene assigned.

Propanoate metabolism
- ATP + CoA + Propionate (n-C3:0) => AMP + Propanoyl-CoA + Diphosphate in the cytosol. Acetyl-CoA synthase (propionate) (EC 6.2.1.17), encoded by WP_074786430.1.
- CoA + NAD+ + (S)-Methylmalonate semialdehyde => CO2 + NADH + Propanoyl-CoA in the cytosol. (S)-Methylmalonate semialdehyde:NAD+ oxidoreductase (CoA-propanoylating) (EC 1.2.1.27), no gene assigned.

Pyruvate Met
- Acetyl phosphate + H2O => Acetate + H+ + Phosphate in the cytosol. Acylphosphatase (2) (EC 3.6.1.7), encoded by WP_050661525.1.

Nucleotides
- DAMP + DATP <=> 2 DADP in the cytosol. Adenylate kinase (d form), encoded by WP_083398158.1.
- ATP + H+ + Sulfate => Adenosine 5'-phosphosulfate + Diphosphate in the cytosol. Sulfate adenylyltransferase (EC 2.7.7.4), encoded by WP_074784226.1.

Transport of unknown mechanism
- Acetamide [extracellular space] <=> Acetamide [cytosol]. Acetamide transport, extracellular, no gene assigned.

Thiamine metabolism
- 5-amino-1-(5-phospho-D-ribosyl)imidazole + 2 H+ => 4-Amino-5-hydroxymethyl-2-methylpyrimidine + Glycolaldehyde + Phosphate in the cytosol. 4 amino 5 hydroxymethyl 2 methylpyrimidine synthetase, no gene assigned.

Purine metabolism (De novo)
- 5-amino-1-(5-phospho-D-ribosyl)imidazole + ATP + CO2 + H2O => 5-amino-1-(5-phospho-D-ribosyl)imidazole-4-carboxylate + ADP + 2 H+ + Phosphate in the cytosol. Phosphoribosylaminoimidazole carboxylase  ATP dependent, encoded by WP_050663390.1 and WP_074787992.1.

Stickland Reaction
- 2-Oxoglutarate + D-Alanine <=> D-Glutamate + Pyruvate in the cytosol. D-alanine transaminase (EC 2.6.1.21), encoded by WP_074787847.1.

Glycerolipid metabolism
- D-Glyceraldehyde + H+ + NADPH => Glycerol + NADP+ in the cytosol. Alcohol dehydrogenase  glycerol  NADP (EC 1.1.1.72), encoded by WP_074785562.1.
- D-Glyceraldehyde + H2O + NAD+ => (R)-Glycerate + 2 H+ + NADH in the cytosol. D-Glyceraldehyde dehydrogenase (EC 1.2.1.3), encoded by WP_074786407.1 or WP_074787457.1.

Redox Metabolism
- Formaldehyde + H2O + NAD+ => Formate + 2 H+ + NADH in the cytosol. Aldehyde dehydrogenase  formaldehyde  NAD (EC 1.2.1.46), encoded by WP_074785230.1 or WP_074787457.1.

Sulfur metabolism
- Aminoacetaldehyde + H2O + NAD+ => Glycine + 2 H+ + NADH in the cytosol. Aminoacetaldehyde oxidation, encoded by WP_074786407.1.
- Adenosine 5'-phosphosulfate + Reduced thioredoxin => AMP + 2 H+ + Sulfite + Oxidized thioredoxin in the cytosol. Adenosine 5'-phosphosulfate reductase; (EC 1.8.4.10), encoded by WP_074784591.1.

Glycine, serine and threonine metabolism
- Betaine aldehyde + H2O + NAD+ => Glycine betaine + 2 H+ + NADH in the cytosol. Betaine-aldehyde dehydrogenase (EC 1.2.1.8), encoded by WP_074787457.1.
- Glycine + H+ + Lipoylprotein => CO2 + S Aminomethyldihydrolipoylprotein in the cytosol. Glycine-cleavage complex (EC 1.4.4.2), no gene assigned.

Alternate Carbon and Nitrogen source, Amines and Polyamines Metabolism
- Betaine aldehyde + H2O + NADP+ => Glycine betaine + 2 H+ + NADPH in the cytosol. Betaine-aldehyde dehydrogenase (EC 1.2.1.8), encoded by WP_074787457.1.
- H2O + Choline sulfate => Choline + H+ + Sulfate in the cytosol. CHOLINE-SULFATASE-RXN (EC 3.1.6.6), encoded by WP_074786849.1.

Other function
- Choline + FAD => Betaine aldehyde + FADH2 in the cytosol. Choline dehydrogenase  FAD dependent (EC 1.1.99.1), encoded by WP_074784329.1.

cyanophycin metabolism
- 2 H2O + Cyanophycin (multi-Larginyl-poli [L--aspartic acid]) polimer (n+2) => L-Arginine + L-Aspartate + Cyanophycin (multi-Larginyl-poli [L--aspartic acid]) polimer (n) in the cytosol. Cyanophycinase, encoded by WP_083398198.1.
- L-Arginine + L-Aspartate + 2 ATP + Cyanophycin (multi-Larginyl-poli [L--aspartic acid]) polimer (n) => 2 ADP + 2 H+ + 2 Phosphate + Cyanophycin (multi-Larginyl-poli [L--aspartic acid]) polimer (n+2) in the cytosol. Cyanophycin sinthetase, encoded by WP_074787488.1.

Secondary transporters
- 2-Dehydro-3-deoxy-D-gluconate [extracellular space] + H+ [extracellular space] <=> 2-Dehydro-3-deoxy-D-gluconate [cytosol] + H+ [cytosol]. 2-dehydro-3-deoxy-D-gluconate transport via proton symport, reversible, no gene assigned.

Folate biosynthesis
- Dihydroneopterin => Glycolaldehyde + 2 Amino 4 hydroxy 6 hydroxymethyl 7 8 dihydropteridine in the cytosol. Dihydroneopterin aldolase, no gene assigned.
- 4-Aminobenzoate + 2 Amino 4 hydroxy 6 hydroxymethyl 7 8 dihydropteridine => Dihydropteroate + H2O in the cytosol. Dihydropteroate synthase, encoded by WP_074785283.1.

Fatty Acid Metabolism
- 3 H+ + Malonyl-CoA + 2 NADPH + Octadecanoate (n-C18:0) => CO2 + CoA + H2O + 2 NADP+ + Arachidic acid in the cytosol. FAS200, no gene assigned.

Fructose and mannose metabolism
- D-Fructose 1-phosphate <=> Dihydroxyacetone phosphate + D-Glyceraldehyde in the cytosol. D Fructose 1 phosphate D glyceraldehyde 3 phosphate lyase (EC 4.1.2.13), no gene assigned.
- GTP + H+ + D-Mannose 1-phosphate => GDP-D-mannose + Diphosphate in the cytosol. Mannose 1 phosphate guanylyltransferase (EC 2.7.7.13), encoded by WP_074787877.1.

Methane metabolism
- Formate + NAD+ => CO2 + NADH in the cytosol. Formate dehydrogenase (EC 1.2.1.2), encoded by (WP_074784807.1 and WP_074787646.1) or (WP_074787646.1 and WP_074787733.1).

Wood Ljungadhl Pathway
- CO2 + H+ + Ferredoxin (reduced form 4:2) => Formate + Ferredoxin (oxidized form 4:2) in the cytosol. Formate Dehydrogenase(Ferredoxin dependent), encoded by WP_074787733.1.

Photosynthesis
- H+ + NADP+ + 2 Reduced ferredoxin <=> NADPH + 2 Oxidized ferredoxin in the cytosol. Ferredoxin---NADP+ reductase (EC 1.18.1.2), no gene assigned.

One carbon pool by folate
- 5,6,7,8-Tetrahydrofolate + S Aminomethyldihydrolipoylprotein => 5,10-Methylenetetrahydrofolate + Ammonium + Dihydrolipolprotein in the cytosol. Glycine cleavage complex (EC 2.1.2.10), encoded by WP_074787250.1 or WP_074787398.1 or WP_074788163.1.

Galactose metabolism
- H2O + Tryptophanyl-beta-D-glucuronide => D-Glucuronate + H+ + L-Tryptophan in the cytosol. Beta-glucuronidase (tryptophanyl), no gene assigned.
- L-Tryptophan + UDP-D-glucuronate <=> UDP + Tryptophanyl-beta-D-glucuronide in the cytosol. Glucuronosyltransferase (tryptophanyl), no gene assigned.

Glucan Metabolism
- 5 H2O + Beta-1,3/1,4-glucan (Barley, n=6, Glc beta1->3,4 Glc) => 6 D-Glucose in the cytosol. Glucan hydrolysis by beta-1,4- and beta-1,3 glucosidase, no gene assigned.

Putative Transporters
- 4-Aminobutanoate [cytosol] + L-Glutamate [extracellular space] <=> L-Glutamate [cytosol] + 4-Aminobutanoate [extracellular space]. 4-aminobutyrate/glutamate antiport, no gene assigned.

Glyoxylate Metabolism
- Glyoxylate + H+ + NADH => Glycolate + NAD+ in the cytosol. Glycolate dehydrogenase (NAD) (EC 1.1.1.79), encoded by WP_074785047.1 or WP_074785670.1 or WP_074787133.1.
- Glyoxylate + H+ + NADPH => Glycolate + NADP+ in the cytosol. Glycolate dehydrogenase (NADP) (EC 1.1.1.79), encoded by WP_074785047.1 or WP_074785670.1.

Calvin cycle/Pentose phosphate pathway
- (R)-S-Lactoylglutathione <=> Reduced glutathione + Methylglyoxal in the cytosol. Glyoxalase I; Ni-dependent (EC 4.4.1.5), encoded by WP_074785976.1.

Glutathione metabolism
- 2 Reduced glutathione + Hydrogen peroxide => Oxidized glutathione + 2 H2O in the cytosol. Glutathione peridoxase (EC 1.11.1.9), encoded by WP_074787861.1.

Tyrosine metabolism
- 2-Hydroxyhepta-2-4-dienedioate <=> 2-Oxohept-3-ene-1,7-dioate in the cytosol. 2-hydroxyhepta-2,4-diene-1,7-dioate isomerase, encoded by WP_074786609.1.
- H2O + 2-Oxohept-3-ene-1,7-dioate => 2,4-Dihydroxyhept-2-enedioate in the cytosol. 2-oxo-hept-3-ene-1,7-dioate hydratase (EC 4.2.1.-), no gene assigned.

Terpenoid backbone biosynthesis
- Hydroxymethylglutaryl CoA => Acetoacetate + Acetyl-CoA in the cytosol. Hydroxymethylglutaryl-CoA lyase (EC 4.1.3.4), encoded by WP_074784772.1.

Channel-type facilitator
- Potassium [cytosol] + H+ [extracellular space] => H+ [cytosol] + Potassium [extracellular space]. Potassium transport out via proton antiport, encoded by WP_050663755.1 or WP_050663758.1 or WP_074785337.1 or WP_074785339.1 or WP_074785435.1.

Inositol phosphate metabolism
- D-Glucose 6-phosphate => 1D-myo-Inositol 1-phosphate in the cytosol. Myo Inositol 1 phosphate synthase (EC 5.5.1.4), encoded by WP_074785331.1.

1 2 Propanediol Catabolism
- CoA + NAD+ + Propanal <=> H+ + NADH + Propanoyl-CoA in the cytosol. Methylmalonate-semialdehyde dehydrogenase (propanol) (EC 1.2.1.87), encoded by WP_074787725.1.

Inositol Metabolism
- CoA + Malonate semialdehyde + NAD+ => Acetyl-CoA + CO2 + NADH in the cytosol. Methylmalonate-semialdehyde dehydrogenase (malonic semialdehyde) (EC 1.2.1.27), encoded by WP_074787725.1.

Other
- H+ + Ammonia <=> Ammonium in the cytosol. Ammomnium proton dissociation, spontaneous (no gene).

Biomass and maintenance functions
- ATP + H2O => ADP + H+ + Phosphate in the cytosol. Nucleoside-triphosphatase (ATP) (EC 3.6.4.9), encoded by WP_074785073.1 or WP_074785691.1.
- ATP + H2O => ADP + H+ + Phosphate in the cytosol. ATP maintenance requirement (EC 3.6.1.15, 3.6.1.3, 3.6.1.5), spontaneous (no gene).

Pyrimidine metabolism
- H2O + UTP => H+ + Phosphate + UDP in the cytosol. Nucleoside-triphosphatase (UTP) (EC 3.6.1.5), encoded by WP_083398226.1.
- DUMP + H+ + 5,10-Methylenetetrahydrofolate + NADPH => DTMP + NADP+ + 5,6,7,8-Tetrahydrofolate in the cytosol. Thymidylate synthase (FAD dependent) (EC 2.1.1.148), encoded by WP_074787286.1.

Respiration
- ATP + Diphosphate => ADP + Inorganic triphosphate in the cytosol. Polyphosphate kinase, encoded by WP_074785255.1 or WP_083398187.1.
- ATP + Phosphate => ADP + Diphosphate in the cytosol. Polyphosphate kinase, encoded by WP_083398187.1.

Vitamin B6 metabolism
- O2 + Pyridoxine => Hydrogen peroxide + Pyridoxal in the cytosol. Pyridoxine oxidase (EC 1.4.3.5), encoded by WP_074784883.1.

Pyridoxine Metabolism
- 2 Hydrogen peroxide + Pyridoxamine => 2 H2O + Ammonium + 0.5 O2 + Pyridoxal in the cytosol. Pyridoxal oxidase (EC 1.4.3.5), encoded by WP_074784883.1.

Alanine, aspartate and glutamate metabolism
- Pyruvate + L-Serine <=> L-Alanine + Hydroxypyruvate in the cytosol. Serine-pyruvate aminotransferase (EC 2.6.1.51), encoded by WP_074785278.1 or WP_074787987.1.

Oxidoreduction of electron transfer metabolites
- H+ + NADPH + Succinyl-CoA <=> CoA + NADP+ + Succinic semialdehyde in the cytosol. Succinyl-coA reductase (NADPH) (EC 1.2.1.76), encoded by WP_074787030.1.

SUCC transport
- ATP [cytosol] + H2O [cytosol] + Succinate [extracellular space] => ADP [cytosol] + H+ [cytosol] + Phosphate [cytosol] + Succinate [cytosol]. Succinate transport via ABC system, encoded by WP_074784447.1.

Cofactor and Prosthetic Group Metabolism
- Hydrogen peroxide + Reduced thioredoxin => 2 H2O + Oxidized thioredoxin in the cytosol. Hydrogen peroxide reductase (thioredoxin) (EC 1.11.1.16), encoded by (WP_050663646.1 and WP_074784565.1) or (WP_074784565.1 and WP_074785314.1).

Tryptophan metabolism
- 2-Oxoglutarate + L-Tryptophan <=> L-Glutamate + Indolepyruvate in the cytosol. Tryptophan transaminase (EC 2.6.1.27), encoded by WP_074784810.1 or WP_074785206.1 or WP_074785365.1 or WP_074787793.1.

Aminosugar metabolism
- H2O + UDP-N-acetyl-D-glucosamine => N-Acetyl-D-mannosamine + H+ + UDP in the cytosol. UDP-N-acetyl-D-glucosamine 2-epimerase (Hydrolysis) (EC 5.1.3.7), encoded by WP_074784429.1.

UREA CYCLE
- 2 H+ + H2O + Urea => CO2 + 2 Ammonium in the cytosol. Urease (EC 3.5.1.5), encoded by (WP_074786178.1 and WP_074786182.1 and WP_074786184.1) or (WP_074786176.1 and WP_074786178.1 and WP_074786182.1 and WP_074786184.1 and WP_074786185.1 and WP_074786187.1 and WP_082237554.1).

Transport, ABC system
- ATP [cytosol] + H2O [cytosol] + Urea [periplasm] => ADP [cytosol] + H+ [cytosol] + Phosphate [cytosol] + Urea [cytosol]. Urea transport via ABC system (periplasm), encoded by WP_074785106.1 and WP_074787898.1 and WP_074787899.1 and WP_074787900.1 and WP_083398075.1.